Organism: Mus musculus (translated from human by orthology)

Regulation collected from pathway and interaction resources:
1. Ar (Androgen receptor) regulates transcription of [this gene product] [HTRIdb; PMID 20610535]
2. Binding partners, no direction known: Utp4 [HINT, IntAct; PMID 24219289, 33961781, 34516797, 35271311]

Target: Wdr43
Identifier: Q6ZQL4
Protein name: WD repeat-containing protein 43